Flavobacterium_sp_S1_bc01_testmultiplegenomes (TheMEMOLab/SalmonMicrobialGenomeAtlas_SMGA): Porphyrin and chlorophyll metabolism
Organism: Flavobacterium sp. S1
20 reactions and 12 genes.
The model file names no subsystems; reactions are grouped by the subsystem or pathway that their identifiers have in BiGG, VMH, KEGG or MetaCyc, so a group may be only a fragment of its pathway.

- 2 5-Amino-4-oxopentanoate => 2 H2O + H+ + Porphobilinogen in the cytosol. 5 aminolevulinate hydro lyase adding 5 aminolevulinate and cyclizing porphobilinogen forming (EC 4.2.1.24), encoded by Flavobacterium_sp._S1_bc01__testmultiplegenomes.RAST.CDS.1405.
- H2O + 4 Porphobilinogen => 4 Ammonium + Hydroxymethylbilane in the cytosol. porphobilinogen 4 2 carboxyethyl 3 carboxymethylpyrrol 2 ylmethyltransferase hydrolysing (EC 2.5.1.61, 4.3.1.8), encoded by Flavobacterium_sp._S1_bc01__testmultiplegenomes.RAST.CDS.1415.
- Hydroxymethylbilane <=> H2O + Uroporphyrinogen III in the cytosol. Hydroxymethylbilane hydro lyasecyclizing (EC 4.2.1.75), encoded by Flavobacterium_sp._S1_bc01__testmultiplegenomes.RAST.CDS.1790 or Flavobacterium_sp._S1_bc01__testmultiplegenomes.RAST.CDS.1414.
- 4 H+ + Uroporphyrinogen III => 4 CO2 + Coproporphyrinogen III in the cytosol. Uroporphyrinogen III carboxy lyase (EC 4.1.1.37), encoded by Flavobacterium_sp._S1_bc01__testmultiplegenomes.RAST.CDS.1413.
- 2 H+ + O2 + Coproporphyrinogen III => 2 H2O + 2 CO2 + Protoporphyrinogen IX in the cytosol. Coproporphyrinogen oxygen oxidoreductasedecarboxylating (EC 1.3.3.3), encoded by Flavobacterium_sp._S1_bc01__testmultiplegenomes.RAST.CDS.1408.
- 2 S-Adenosyl-L-methionine + Coproporphyrinogen III => 2 CO2 + 2 L-Methionine + Protoporphyrinogen IX + 2 5'-Deoxyadenosine in the cytosol. coproporphyrinogen III S adenosyl L methionine oxidoreductasedecarboxylating (EC 1.3.98.3, 1.3.99.22), encoded by Flavobacterium_sp._S1_bc01__testmultiplegenomes.RAST.CDS.2642.
- ATP + Cob(I)alamin => Inorganic triphosphate + Adenosylcobalamin in the cytosol. ATP cobIalamin Co beta adenosyltransferase (EC 2.5.1.17), encoded by Flavobacterium_sp._S1_bc01__testmultiplegenomes.RAST.CDS.323.
- 5-Amino-4-oxopentanoate <=> L-Glutamate 1-semialdehyde in the cytosol. S 4 Amino 5 oxopentanoate 4 5 aminomutase (EC 5.4.3.8), encoded by Flavobacterium_sp._S1_bc01__testmultiplegenomes.RAST.CDS.2220.
- 2 H+ + Siroheme <=> Fe2+ + Sirohydrochlorin in the cytosol. S Adenosyl L methionine uroporphyrin III C methyltransferase (EC 4.99.1.4), encoded by Flavobacterium_sp._S1_bc01__testmultiplegenomes.RAST.CDS.1005.
- Fe2+ + Protoporphyrin <=> 2 H+ + Protoheme in the cytosol. protoheme ferro lyase protoporphyrin forming (EC 4.99.1.1), encoded by Flavobacterium_sp._S1_bc01__testmultiplegenomes.RAST.CDS.1418.
- H2O + Protoheme + Farnesyl diphosphate => H+ + Diphosphate + Heme O in the cytosol. protoheme IX farnesyltransferase (EC 2.5.1.-), encoded by Flavobacterium_sp._S1_bc01__testmultiplegenomes.RAST.CDS.1940.
- NAD+ + Dihydrosirohydrochlorin <=> 2 H+ + NADH + Sirohydrochlorin in the cytosol. S Adenosyl L methionine uroporphyrin III C methyltransferase (EC 1.3.1.76), encoded by Flavobacterium_sp._S1_bc01__testmultiplegenomes.RAST.CDS.1005.
- Nicotinate D-ribonucleotide + 5,6-Dimethylbenzimidazole => H+ + Nicotinate + N1-(5-Phospho-alpha-D-ribosyl)-5,6-dimethylbenzimidazole in the cytosol. Nicotinate nucleotide dimethylbenzimidazole phospho D ribosyltransferase (EC 2.4.2.21), encoded by unknown gene.
- H2O + N1-(5-Phospho-alpha-D-ribosyl)-5,6-dimethylbenzimidazole => Phosphate + N1-(alpha-D-ribosyl)-5,6-dimethylbenzimidazole in the cytosol. R04594 (EC 3.1.3.73), encoded by unknown gene.
- N1-(alpha-D-ribosyl)-5,6-dimethylbenzimidazole + Adenosine-GDP-cobinamide => H+ + GMP + Adenosylcobalamin in the cytosol. R05223 (EC 2.7.8.26), encoded by unknown gene.
- 4 H+ + Uroporphyrinogen I(8-) => 4 CO2 + Coproporphyrinogen I in the cytosol. Uroporphyrinogen I carboxy lyase (EC 4.1.1.37), encoded by Flavobacterium_sp._S1_bc01__testmultiplegenomes.RAST.CDS.1413.
- ATP + H+ + Cob(I)yrinate a,c diamide => Inorganic triphosphate + Adenosyl cobyrinate diamide in the cytosol. ATP cobIyrinic acid a c diamide Cobeta adenosyltransferase (EC 2.5.1.17), encoded by Flavobacterium_sp._S1_bc01__testmultiplegenomes.RAST.CDS.323.
- ATP + H+ + Cobinamide => Inorganic triphosphate + Adenosyl cobinamide in the cytosol. ATP cobinamide Cobeta adenosyltransferase (EC 2.5.1.17), encoded by Flavobacterium_sp._S1_bc01__testmultiplegenomes.RAST.CDS.323.
- ATP + Adenosyl cobinamide => H+ + ADP + Adenosyl cobinamide phosphate in the cytosol. R05221 (EC 2.7.1.156), encoded by unknown gene.
- GTP + Adenosyl cobinamide phosphate => H+ + Diphosphate + Adenosine-GDP-cobinamide in the cytosol. R05222 (EC 2.7.7.62), encoded by unknown gene.